# Protein translocation > mitochondrion > outer mitochondrion membrane TOM translocation system

Organism: Galdieria sulphuraria
Source: MapMan bin assignment (Mercator4 X4, Ensembl Plants 39)

Protein translocation > mitochondrion > outer mitochondrion membrane TOM translocation system > Tom40 component (1):
Gasu_23460

Identifier: 23.2.1
Parent bin: Protein translocation > mitochondrion
Child terms with annotated genes: Protein translocation > mitochondrion > outer mitochondrion membrane TOM translocation system > Tom40 component (1)
